# Other glycan degradation - Corynebacterium silvaticum
KEGG pathway csil00511
Organism: Corynebacterium silvaticum (Prokaryotes > Bacteria > Actinomycetota > Corynebacterium)
The steps and any description are KEGG's general ones. This genome's genes are matched to them by orthology.
Class: Metabolism > Glycan biosynthesis and metabolism

## Genes
CBE74_02420: sialidase [K01186; EC 3.2.1.18]
